# Cell wall organisation > cell wall proteins > hydroxyproline-rich glycoprotein activities

Organism: Oryza sativa ssp. indica
Source: MapMan bin assignment (PLAZA 5.0)

Cell wall organisation > cell wall proteins > hydroxyproline-rich glycoprotein activities > arabinogalactan-protein activities (46):
- OsR498G0100836400.01
- OsR498G0101723800.01
- OsR498G0102202300.01
- OsR498G0102308200.01
- OsR498G0102664700.01
- OsR498G0203527200.01
- OsR498G0203527800.01
- OsR498G0203744600.01
- OsR498G0305162900.01
- OsR498G0305361600.01
- OsR498G0305374200.01
- OsR498G0305852300.01
- OsR498G0306060500.01
- OsR498G0306849000.01
- OsR498G0307177200.01
- OsR498G0307177800.01
- OsR498G0307194200.01
- OsR498G0307194900.01
- OsR498G0307229400.01
- OsR498G0307230500.01
- OsR498G0307377400.01
- OsR498G0408747800.01
- OsR498G0409121400.01
- OsR498G0509798800.01
- OsR498G0510987100.01
- OsR498G0511081200.01
- OsR498G0511346700.01
- OsR498G0611713100.01
- OsR498G0613093400.01
- OsR498G0713564300.01
- OsR498G0713606300.01
- OsR498G0713608000.01
- OsR498G0713608300.01
- OsR498G0713610900.01
- OsR498G0713686200.01
- OsR498G0713697500.01
- OsR498G0714788600.01
- OsR498G0815117500.01
- OsR498G0815767600.01
- OsR498G0815980500.01
- OsR498G0816361900.01
- OsR498G0816408800.01
- OsR498G0916818100.01
- OsR498G0917680300.01
- OsR498G0917706600.01
- OsR498G1222099100.01

Cell wall organisation > cell wall proteins > hydroxyproline-rich glycoprotein activities > extensin activities (10):
- OsR498G0307198000.01
- OsR498G0102533800.01
- OsR498G0202928200.01
- OsR498G0100270600.01
- OsR498G0101457300.01
- OsR498G0306623400.01
- OsR498G0509866000.01
- OsR498G0100929800.01
- OsR498G0713616000.01
- OsR498G0714663400.01

Identifier: 21.4.1
Parent bin: Cell wall organisation > cell wall proteins
Child terms with annotated genes: Cell wall organisation > cell wall proteins > hydroxyproline-rich glycoprotein activities > arabinogalactan-protein activities (46); Cell wall organisation > cell wall proteins > hydroxyproline-rich glycoprotein activities > extensin activities (10)
